Peptidoglycan recycling in Pedobacter nyackensis

Class: Cell wall biogenesis. Proteins placed by automatic annotation (unreviewed entries).

Member: anhydro-N-acetylmuramic acid kinase (EC 2.7.1.170). Genes: anmK (SAMN04488101_11028, A0A1W2E679)
  1,6-anhydro-N-acetyl-beta-muramate + ATP + H2O = N-acetyl-D-muramate 6-phosphate + ADP + H(+) [RHEA:24952]
